Organism: Dioscorea dumetorum
Source: MapMan bin assignment (PLAZA 5.0)

ABC1 family (89):
DDU662G0011, DDU707G0029, DDU254G0006, DDU792G0001, DDU359G0011, DDU076G0002, DDU272G0265, DDU775G0022, DDU587G0008, DDU521G0068, DDU273G0287, DDU879G0319, DDU792G0004, DDU256G0676, DDU239G0007, DDU879G0165, DDU879G0098, DDU533G0006, DDU359G0019, DDU524G0076, DDU556G1374, DDU861G0008, DDU556G0918, DDU775G0202, DDU272G0365,
DDU556G0572, DDU693G0310, DDU613G0551, DDU272G0235, DDU556G0917, DDU076G0007, DDU689G0325, DDU407G0291, DDU707G0020, DDU681G0026, DDU245G0001, DDU521G0009, DDU273G0118, DDU059G0429, DDU467G0006, DDU469G0351, DDU587G0009, DDU845G0017, DDU550G0437, DDU524G0512, DDU556G1054, DDU314G0150, DDU524G0165, DDU775G0352, DDU240G0031,
DDU613G0129, DDU506G0039, DDU879G0347, DDU165G0030, DDU612G0032, DDU032G0021, DDU049G0448, DDU850G0004, DDU526G0100, DDU681G0035, DDU694G0011, DDU779G0019, DDU239G0005, DDU681G0196, DDU498G0009, DDU272G0142, DDU329G0018, DDU699G0013, DDU059G0388, DDU190G0015, DDU272G0307, DDU556G1207, DDU205G0015, DDU779G0023, DDU699G0008,
DDU526G0093, DDU526G0127, DDU240G0029, DDU521G0108, DDU556G1028, DDU556G1096, DDU274G0246, DDU556G0793, DDU637G0128, DDU613G0475, DDU341G0014, DDU256G0038, DDU613G0041, DDU565G0097

ABC2 family (70):
DDU114G0014, DDU124G0030, DDU045G0001, DDU689G0471, DDU521G0233, DDU341G0017, DDU873G0002, DDU272G0585, DDU521G0099, DDU743G0037, DDU274G0280, DDU914G0149, DDU556G1230, DDU521G0350, DDU743G0237, DDU314G0042, DDU848G0004, DDU693G0312, DDU681G0055, DDU256G0002, DDU314G0459, DDU495G0004, DDU272G0059, DDU456G0011, DDU482G0135,
DDU544G0009, DDU775G0187, DDU272G0034, DDU272G0259, DDU521G0179, DDU613G0662, DDU314G0015, DDU624G0023, DDU225G0013, DDU556G1268, DDU009G0011, DDU613G0672, DDU699G0010, DDU367G0012, DDU789G0010, DDU136G0008, DDU496G0001, DDU114G0008, DDU521G0141, DDU225G0004, DDU314G0151, DDU314G0027, DDU114G0004, DDU271G0011, DDU349G0014,
DDU341G0008, DDU349G0012, DDU879G0175, DDU314G0345, DDU323G0055, DDU879G0012, DDU124G0008, DDU337G0016, DDU114G0013, DDU689G0071, DDU314G0467, DDU314G0230, DDU114G0003, DDU556G1359, DDU272G0050, DDU914G0162, DDU595G0001, DDU445G0099, DDU059G0062, DDU521G0459

MapMan bin: Solute transport > primary active transport > ABC superfamily
Identifier: 24.1.3
Parent bin: Solute transport > primary active transport
Child terms with annotated genes: Solute transport > primary active transport > ABC superfamily > ABC1 family (89); Solute transport > primary active transport > ABC superfamily > ABC2 family (70)
